Organism: Capnocytophaga felis. Proteins placed by automatic annotation (unreviewed entries).

Sub-pathway: (R)-pantoate from 3-methyl-2-oxobutanoate
Step 1 of 2: 3-methyl-2-oxobutanoate hydroxymethyltransferase (EC 2.1.2.11). Genes: panB (RCZ01_21830, A0A5M4BBC5)
  (6R)-5,10-methylene-5,6,7,8-tetrahydrofolate + 3-methyl-2-oxobutanoate + H2O = 2-dehydropantoate + (6S)-5,6,7,8-tetrahydrofolate [RHEA:11824]

Sub-pathway: beta-alanine from L-aspartate
Step 1 of 1: aspartate 1-decarboxylase (EC 4.1.1.11). Genes: panD (RCZ01_20780, A0A5M4BCH7)
  L-aspartate + H(+) = beta-alanine + CO2 [RHEA:19497]

Sub-pathway: (R)-pantothenate from (R)-pantoate and beta-alanine
Step 1 of 1: pantoate--beta-alanine ligase (AMP-forming) (EC 6.3.2.1). Genes: panC (RCZ01_15140, A0A5M4BA83)
  (R)-pantoate + beta-alanine + ATP = (R)-pantothenate + AMP + diphosphate + H(+) [RHEA:10912]

Pathway: (R)-pantothenate biosynthesis (cofactor biosynthesis) in Capnocytophaga felis.
